ihGlycopastoris (YeastsModels): Metabolic pathways
Organism: Komagataella phaffii GS115
28 reactions and 38 genes.

reaction | equation | compartment | EC | gene rule | PMID
r458: UDPglucose:sterol 3-O-beta-D-glucosyltransferase | UDP-glucose_C15H24N2O17P2 + Sterol_C17H28O <=> UDP_C9H14N2O12P2 + Sterol 3-beta-D-glucoside_C23H38O6 | cytosol | - | PAS_chr4_0167 | -
r277: protein N6-(dihydrolipoyl)lysine:NAD+ oxidoreductase | Enzyme N6-(dihydrolipoyl)lysine_C8H16NOS2R + NAD+_C21H27N7O14P2 <=> H+_H + Enzyme N6-(lipoyl)lysine_C8H14NOS2R + NADH_C21H29N7O14P2 | mitochondrion | - | PAS_chr2-2_0048 | -
r266: Electron-transferring-flavoprotein:ubiquinone oxidoreductase | Ubiquinone_C14H18O4(C5H8)n + Reduced electron-transferring flavoprotein <=> Ubiquinol_C14H20O4(C5H8)n + Electron-transferring flavoprotein | mitochondrion | - | PAS_chr1-4_0058 | -
r293: S-Adenosyl-L-methionine:tRNA guanine N2-methyltransferase | S-Adenosyl-L-methionine_C15H22N6O5S + tRNA guanine_C10H14N5O8P(C5H8O6PR)n(C5H8O6PR)n <=> S-Adenosyl-L-homocysteine_C14H20N6O5S + tRNA containing N2-methylguanine_C11H16N5O8P(C5H8O6PR)n(C5H8O6PR)n | mitochondrion | - | PAS_chr2-1_0090 | -
r294: S-Adenosyl-L-methionine:tRNA guanine N2-methyltransferase | S-Adenosyl-L-methionine_C15H22N6O5S + tRNA guanine_C10H14N5O8P(C5H8O6PR)n(C5H8O6PR)n <=> S-Adenosyl-L-homocysteine_C14H20N6O5S + tRNA containing N2-methylguanine_C11H16N5O8P(C5H8O6PR)n(C5H8O6PR)n | cytosol | - | PAS_chr2-1_0090 | -
r303: S-Adenosyl-L-methionine:2-(3-carboxy-3-aminopropyl)-L-histidine methyltransferase | S-Adenosyl-L-methionine_C15H22N6O5S + Peptide 2-(3-carboxy-3-aminopropyl)-L-histidine_C11H15N5O4R2 <=> S-Adenosyl-L-homocysteine_C14H20N6O5S + Peptide 2-[3-carboxy-3-(methylammonio)propyl]-L-histidine_C12H17N5O4R2 | cytosol | - | PAS_chr2-1_0577 | -
r415: Tetradecanoyl-CoA:glycylpeptide N-tetradecanoyltransferase | Tetradecanoyl-CoA_C35H62N7O17P3S + Glycylpeptide_C2H5NO2(C2H2NOR)n <=> CoA_C21H36N7O16P3S + N-Tetradecanoylglycylpeptide_C16H31NO3(C2H2NOR)n | cytosol | - | PAS_chr3_1025 | -
r422: acetyl-CoA:acetoacetyl-CoA C-acetyltransferase | CoA_C21H36N7O16P3S + (S)-3-Hydroxy-3-methylglutaryl-CoA_C27H44N7O20P3S <=> H2O_H2O + Acetyl-CoA_C23H38N7O17P3S + Acetoacetyl-CoA_C25H40N7O18P3S | cytosol | - | PAS_chr2-1_0191 | -
r240: methylamine:oxygen oxidoreductase (deaminating) (copper-containing) | H2O_H2O + Oxygen_O2 + Methylamine_CH5N => H2O2_H2O2 + NH3_H3N + Formaldehyde_CH2O | cytosol | - | (PAS_chr2-1_0307) or (PAS_chr4_0621) or (PAS_chr1-4_0441) | -
r721: 4-Nitrophenyl phosphate phosphohydrolase | H2O_H2O + 4-Nitrophenyl phosphate_C6H6NO6P => Orthophosphate_H3O4P + 4-Nitrophenol_C6H5NO3 | cytosol | - | PAS_chr2-2_0034 | -
r951: 4a-hydroxytetrahydrobiopterin hydro-lyase | 4a-Hydroxytetrahydrobiopterin_C9H15N5O4 <=> H2O_H2O + Dihydrobiopterin_C9H13N5O3 | cytosol | - | PAS_chr1-4_0110 | -
r241: primary-amine oxidase | H2O_H2O + Oxygen_O2 + Cadaverine_C5H14N2 => H2O2_H2O2 + NH3_H3N + 5-Aminopentanal_C5H11NO | cytosol | - | (PAS_chr2-1_0307) or (PAS_chr4_0621) or (PAS_chr1-4_0441) | -
r275: hypotaurine:NAD+ oxidoreductase | H2O_H2O + NAD+_C21H27N7O14P2 + Hypotaurine_C2H7NO2S => NADH_C21H29N7O14P2 + H+_H + Taurine_C2H7NO3S | cytosol | - | - | -
r112: Taurine, 2-oxoglutarate:O2 oxidoreductase (sulfite-forming) | 2-Oxoglutarate_C5H6O5 + Oxygen_O2 + Taurine_C2H7NO3S => CO2_CO2 + Succinate_C4H6O4 + Sulfite_H2SO3 + Aminoacetaldehyde_C2H5NO | cytosol | - | (PAS_chr2-1_0014) or (PAS_chr2-1_0198) or (PAS_c034_0014) | -
r232: 3-Oxo-5alpha-steroid:(acceptor) delta4-oxidoreductase | NAD+_C21H27N7O14P2 + 3-Oxo-5alpha-steroid_C19H30O <=> NADH_C21H29N7O14P2 + 3-Oxo-delta4-steroid_C19H28O + Reduced acceptor | cytosol | - | PAS_chr1-4_0673 | -
r116: nitric oxide, NAD(P)H2:oxygen oxidoreductase | NADH_C21H29N7O14P2 + H+_H + 2 Oxygen_O2 + 2 Nitric oxide_NO <=> NAD+_C21H27N7O14P2 + 2 Nitrate_HNO3 | cytosol | - | PAS_chr1-4_0188 | -
r25: 1-Palmitoylglycerol-3-phosphate:NADP+ oxidoreductase | H+_H + NADPH_C21H30N7O17P3 + Palmitoylglycerone phosphate_C19H37O7P => NADP+_C21H28N7O17P3 + 1-Palmitoylglycerol 3-phosphate_C19H39O7P | cytosol | - | PAS_chr2-2_0063 | -
r144: Ferredoxin:NADP+ oxidoreductase | H+_H + NADP+_C21H28N7O17P3 + 2 Reduced ferredoxin <=> NADPH_C21H30N7O17P3 + 2 Oxidized ferredoxin | cytosol | - | PAS_chr3_0058 | -
r271: NADPH2:quinone oxidoreductase | H+_H + NADPH_C21H30N7O17P3 + 2 Quinone_C6H4O2 <=> NADP+_C21H28N7O17P3 + 2 Semiquinone | cytosol | - | PAS_chr1-4_0559 | -
r500: squalene synthase | H+_H + NADPH_C21H30N7O17P3 + 2 trans,trans-Farnesyl diphosphate_C15H28O7P2 <=> 2 Diphosphate_H4O7P2 + NADP+_C21H28N7O17P3 + Squalene_C30H50 | cytosol | - | PAS_chr3_0317 | -
r245: L-glutamate:ferredoxin oxidoreductase (transaminating) | 2 H+_H + 2-Oxoglutarate_C5H6O5 + L-Glutamine_C5H10N2O3 + 2 Reduced ferredoxin => 2 L-Glutamate_C5H9NO4 + 2 Oxidized ferredoxin | cytosol | - | PAS_chr3_1024 | -
r439: dolichyl-phosphate-mannose-protein mannosyltransferase | Dolichyl phosphate D-mannose_C26H47O9P(C5H8)n + Protein serine_C4H6N2O3R2 <=> Dolichyl phosphate_C20H37O4P(C5H8)n + G13027 | ER | - | (PAS_chr2-1_0256) or (PAS_chr2-1_0212) or (PAS_chr4_0777) or (PAS_chr1-1_0286) | -
r514: delta2-isopentenyl-diphosphate:tRNA isopentenyltransferase | Dimethylallyl diphosphate_C5H12O7P2 + tRNA_C10H17O10PR2(C5H8O6PR)n => Diphosphate_H4O7P2 + tRNA containing 6-isopentenyladenosine_C15H22N5O7P(C5H8O6PR)n(C5H8O6PR)n | cytosol | - | PAS_chr1-3_0185 | -
r544: Transferases | Phosphatidylethanolamine_C7H12NO8PR2 + G00140 <=> Diacylglycerol_C5H6O5R2 + G00141 | ER | - | PAS_chr1-4_0381 | -
r594: ATP:[isocitrate dehydrogenase (NADP+)] phosphotransferase | ATP_C10H16N5O13P3 + [Isocitrate dehydrogenase (NADP+)]_C4H6N2O3R2 <=> ADP_C10H15N5O10P2 + [Isocitrate dehydrogenase (NADP+)] phosphate_C4H7N2O6PR2 | cytosol | - | PAS_chr3_0349 | -
r993: tRNA-uridine uracilmutase | tRNA uridine_C9H13N2O9P(C5H8O6PR)n(C5H8O6PR)n <=> tRNA pseudouridine_C9H13N2O9P(C5H8O6PR)n(C5H8O6PR)n | cytosol | - | (PAS_chr1-4_0212) or (PAS_chr1-3_0271) or (PAS_chr2-1_0067) or (PAS_chr2-2_0149) or (PAS_chr3_1088) | -
r994: tRNA-uridine uracilmutase | tRNA uridine_C9H13N2O9P(C5H8O6PR)n(C5H8O6PR)n <=> tRNA pseudouridine_C9H13N2O9P(C5H8O6PR)n(C5H8O6PR)n | mitochondrion | - | (PAS_chr2-1_0777) or (PAS_chr4_0178) | -
r852: 3-Sulfino-L-alanine carboxy-lyase | 3-Sulfino-L-alanine_C3H7NO4S => CO2_CO2 + Hypotaurine_C2H7NO2S | cytosol | - | (PAS_chr3_0965) or (PAS_chr2-1_0343) | -